A KEGG organism pathway
Organism: Sphingobium sp. TKS (Prokaryotes > Bacteria > Alphaproteobacteria > Sphingobium)
Derived from the reference map by orthology, which does not show that the pathway is active here.

Interactions and regulation (reference wiring, genes placed by orthology):
* Key: -> activation, -| inhibition, => induced expression, =| repressed expression, --- binding, -+- dissociation, ..> indirect effect, -/- lost interaction, ... state change.
* K426_06050 [ptsH] -> K426_06055 [manXa] (phosphorylation)
* K426_06055 [manXa] is linked to D-Mannose 6-phosphate (relation type not given)
* D-Mannose is linked to K426_06055 [manXa] (relation type not given)
* Nitrogen is linked to K426_00035 [ptsN] (relation type not given)

Genes:
* K426_06050: PTS HPr-related protein [K02784]
* K426_06055: PTS mannose-specific IIA component [K02793; EC 2.7.1.191]
* K426_06820: hypothetical protein [K08484; EC 2.7.3.9]
* K426_00035: PTS system nitrogen regulatory IIA component [K02806; EC 2.7.1.-]

This pathway is Phosphotransferase system (PTS) - Sphingobium sp. TKS.
KEGG pathway spht02060
Class: Environmental Information Processing > Membrane transport

The phosphoenolpyruvate (PEP)-dependent phosphotransferase system (PTS) is a major mechanism used by bacteria for uptake of carbohydrates, particularly hexoses, hexitols, and disaccharides, where the source of energy is from PEP. The PTS consists of two general components, enzyme I (EI) and histidine phosphocarrier protein (HPr), and of membrane-bound sugar specific permeases (enzymes II). Each enzyme II (EII) complex consists of one or two hydrophobic integral membrane domains (domains C and D) and two hydrophilic domains (domains A and B). EII complexes may exist as distinct proteins or as a single multidomain protein. The PTS catalyzes the uptake of carbohydrates and their conversion into their respective phosphoesters during transport. There are four successive phosphoryl transfers in the PTS. Initial autophosphorylation of EI, using PEP as a substrate, is followed by transfer of the phosphoryl group from EI to HPr. EIIA catalyzes the self-phosphoryl transfer from HPr after which the phosphoryl group is transferred to histidine or cysteine residues of EIIB. The sugar is transported through the membrane-bound EIIC and is phosphorylated by the appropriate sugar-specific EIIB.
